Organism: Simplicispira hankyongi. Proteins placed by automatic annotation (unreviewed entries).

Sub-pathway: D-ribose 5-phosphate from D-ribulose 5-phosphate (non-oxidative stage)
Step 1 of 1: ribose-5-phosphate isomerase (EC 5.3.1.6). Genes: rpiA (D3F03_02020, A0A398CGQ2)
  aldehydo-D-ribose 5-phosphate = D-ribulose 5-phosphate [RHEA:14657]

Sub-pathway: D-glyceraldehyde 3-phosphate and beta-D-fructose 6-phosphate from D-ribose 5-phosphate and D-xylulose 5-phosphate (non-oxidative stage)
Step 2 of 3: transaldolase (EC 2.2.1.2). Genes: tal (D3F03_06775, A0A398CA62), tal (D3F03_09795, A0A398CE83)
  D-sedoheptulose 7-phosphate + D-glyceraldehyde 3-phosphate = D-erythrose 4-phosphate + beta-D-fructose 6-phosphate [RHEA:17053]

Sub-pathway: D-ribulose 5-phosphate from D-glucose 6-phosphate (oxidative stage)
Step 1 of 3: glucose-6-phosphate dehydrogenase (NADP(+)) (EC 1.1.1.49); glucose-6-phosphate dehydrogenase [NAD(P)(+)] (EC 1.1.1.363). Genes: zwf (D3F03_06770, A0A398CEB5), zwf (D3F03_09750, A0A398CI08)
  D-glucose 6-phosphate + NADP(+) = 6-phospho-D-glucono-1,5-lactone + NADPH + H(+) [RHEA:15841]

Not placed at a step:
Other members. Genes: gnd (D3F03_06765, A0A398C4J0)

Pathway: pentose phosphate pathway (carbohydrate degradation) in Simplicispira hankyongi.
